Protein biosynthesis > ribosome biogenesis > large ribosomal subunit (LSU) > LSU processome > pre-60S ribosomal subunit nuclear export > export factor (NMD3)
Erigeron canadensis, MapMan bin assignment (PLAZA 5.0)

Identifier: 17.1.2.2.2.5
Parent bin: Protein biosynthesis > ribosome biogenesis > large ribosomal subunit (LSU) > LSU processome > pre-60S ribosomal subunit nuclear export

Genes assigned to this bin (3):
- ECA232G1503
- ECA233G3127
- ECA233G6065
